Molybdopterin biosynthesis in Tsuneonella mangrovi C9-11

Genome GCF_002269345.1 (Alphaproteobacteria); 8 of 12 orthologous groups present.

- MoaA, GTP 3',8-cyclase MoaA (COG2896; EC 4.1.99.22): CJO11_RS03590 (WP_095011488.1, 329 aa)
  GTP + AH2 + S-adenosyl-L-methionine = (8S)-3',8-cyclo-7,8-dihydroguanosine 5'-triphosphate + 5'-deoxyadenosine + L-methionine + A + H(+)
- MoaC, Molybdenum cofactor biosynthesis enzyme MoaC (COG0315; EC 4.6.1.17): CJO11_RS01260 (WP_095013143.1, 158 aa)
  (8S)-3',8-cyclo-7,8-dihydroguanosine 5'-triphosphate = cyclic pyranopterin phosphate + diphosphate
- MoaE, Molybdopterin synthase catalytic subunit MoaE (COG0314; EC 2.8.1.12): CJO11_RS03580 (WP_095011486.1, 166 aa)
  2 [molybdopterin-synthase sulfur-carrier protein]-C-terminal-Gly-aminoethanethioate + cyclic pyranopterin phosphate + H2O = molybdopterin + 2 [molybdopterin-synthase sulfur-carrier protein]-C-terminal Gly-Gly + 2 H(+)
- MoaD, Molybdopterin synthase sulfur carrier subunit MoaD (COG1977; EC 2.8.1.12): CJO11_RS03585 (WP_240504546.1, 78 aa)
  2 [molybdopterin-synthase sulfur-carrier protein]-C-terminal-Gly-aminoethanethioate + cyclic pyranopterin phosphate + H2O = molybdopterin + 2 [molybdopterin-synthase sulfur-carrier protein]-C-terminal Gly-Gly + 2 H(+)
- MobA, Molybdopterin-guanine dinucleotide biosynthesis protein A (COG0746; EC 2.7.7.77): CJO11_RS07170 (WP_095012099.1, 174 aa)
  Mo-molybdopterin + GTP + H(+) = Mo-molybdopterin guanine dinucleotide + diphosphate
- ThiF, Molybdopterin biosynthesis adenylyltransferase (COG0476; EC 2.7.7.80): CJO11_RS03075 (WP_205651098.1, 256 aa)
  [molybdopterin-synthase sulfur-carrier protein]-C-terminal Gly-Gly + ATP + H(+) = [molybdopterin-synthase sulfur-carrier protein]-C-terminal Gly-Gly-AMP + diphosphate
- MoeA, Molybdopterin Mo-transferase (COG0303; EC 2.10.1.1): CJO11_RS01265 (WP_095011081.1, 399 aa)
  adenylyl-molybdopterin + molybdate = Mo-molybdopterin + AMP + H(+)
- MoaB, Molybdopterin adenylyltransferase MoaB/MogA (COG0521; EC 2.7.7.75): CJO11_RS00495 (WP_095010944.1, 175 aa)
  molybdopterin + ATP + H(+) = adenylyl-molybdopterin + diphosphate
Not found in this genome: ModA (COG0725), ModB (COG4149), ModC (COG4148), MobB (COG1763)
